Organism: Cardamine hirsuta
Source: MapMan bin assignment (PLAZA 5.0)

Complex (7):
CARHR019750, CARHR036460, CARHR050920, CARHR156110, CARHR164870, CARHR171810, CARHR276220

Complex (18):
CARHR002480, CARHR008270, CARHR029770, CARHR030790, CARHR042360, CARHR045350, CARHR087970, CARHR091300, CARHR110760, CARHR218150, CARHR236540, CARHR251140, CARHR258570, CARHR277950, CARHR282000, CARHR282010, CARHR282140, CARHR282430

Assembly and maintenance (8):
CARHR023070, CARHR100520, CARHR129020, CARHR165250, CARHR178230, CARHR222300, CARHR282020, CARHR282100

MapMan bin: Photosynthesis > photophosphorylation > photosystem I
Identifier: 1.1.4
Parent bin: Photosynthesis > photophosphorylation
Child terms with annotated genes: Photosynthesis > photophosphorylation > photosystem I > LHC-I complex (7); Photosynthesis > photophosphorylation > photosystem I > PS-I complex (18); Photosynthesis > photophosphorylation > photosystem I > assembly and maintenance (8)
